Pathway: Lysine degradation - Veillonella rodentium
KEGG pathway vrm00310
Organism: Veillonella rodentium (Prokaryotes > Bacteria > other Bacillota > Veillonella)
The steps and any description are KEGG's general ones. This genome's genes are matched to them by orthology.
Class: Metabolism > Amino acid metabolism

Reactions
* Acetoacetyl-CoA => Acetyl-CoA. 2 Acetyl-CoA <=> CoA + Acetoacetyl-CoA (R00238, EC 2.3.1.9). Catalysed by acetyl-CoA C-acetyltransferase: paaJ (44547418_00672).
* D-Lysine <=> 6-Amino-2-oxohexanoate. D-Lysine + 2-Oxo acid <=> 6-Amino-2-oxohexanoate + D-Amino acid (R02851, EC 2.6.1.21). Catalysed by D-alanine transaminase: dat (44547418_00438).
* 4-Trimethylammoniobutanal => 4-Trimethylammoniobutanoate. 4-Trimethylammoniobutanal + NAD+ + H2O <=> 4-Trimethylammoniobutanoate + NADH + H+ (R03283, EC 1.2.1.3). Catalysed by aldehyde dehydrogenase (NAD+): aldA (44547418_01474).

Compounds on the reference map, across all species
Acetyl-CoA; 2-Oxoglutarate; Glycine; Succinate; L-Lysine; Thiamin diphosphate; Butanoyl-CoA; Acetoacetate; 2-Oxoadipate; Acetoacetyl-CoA; L-Pipecolate; 5-Aminopentanoate; N6-(L-1,3-Dicarboxypropyl)-L-lysine; (S)-2,3,4,5-Tetrahydropyridine-2-carboxylate; Carnitine; Glutarate; Glutaryl-CoA; D-Lysine; Crotonoyl-CoA; L-2-Aminoadipate; 5-Aminopentanamide; (R)-2-Hydroxyglutarate; (3S)-3,6-Diaminohexanoate; (S)-3-Hydroxybutanoyl-CoA; 4-Trimethylammoniobutanal; 4-Trimethylammoniobutanoate; (3S,5S)-3,5-Diaminohexanoate; Procollagen 5-hydroxy-L-lysine; (3S)-3-Hydroxy-N6,N6,N6-trimethyl-L-lysine; Cadaverine; Protein lysine; N6-Acetyl-L-lysine; 5-Acetamidopentanoate; (S)-2-Hydroxyglutarate; 6-Amino-2-oxohexanoate; 5-Oxopentanoate; 5-Phosphooxy-L-lysine; (S)-5-Amino-3-oxohexanoic acid; N6,N6,N6-Trimethyl-L-lysine; D-Lysopine; L-2-Aminoadipate 6-semialdehyde; Delta1-Piperideine-2-carboxylate; 5-(D-Galactosyloxy)-L-lysine-procollagen; (2R,5S)-2,5-Diaminohexanoate; L-3-Aminobutyryl-CoA; Protein N6-methyl-L-lysine; Protein N6,N6-dimethyl-L-lysine; Protein N6,N6,N6-trimethyl-L-lysine; 6-Acetamido-2-oxohexanoate; 2-Amino-5-oxohexanoate; [Dihydrolipoyllysine-residue succinyltransferase] S-glutaryldihydrolipoyllysine; 5-Aminopentanal; Enzyme N6-(lipoyl)lysine; Enzyme N6-(dihydrolipoyl)lysine; L-Hydroxylysine; 4-Carboxy-1-hydroxybutyryl-ThPP

Related pathways
* Citrate cycle (TCA cycle); Lysine biosynthesis; Biotin metabolism
